MapMan bin: Cell cycle organisation > mitosis and meiosis > meiotic recombination > DNA strand exchange > RPA presynaptic filament assembly factor complex > component RPA2
Species: Zea mays
Database: MapMan bin assignment (PLAZA 5.0)
Identifier: 13.3.5.4.4.2
Parent bin: Cell cycle organisation > mitosis and meiosis > meiotic recombination > DNA strand exchange > RPA presynaptic filament assembly factor complex

Genes assigned to this bin (4):
LOC100272286, LOC100285013, LOC100285903, LOC103627452
